Organism: Kandleria vitulina DSM 20405. Proteins placed by automatic annotation (unreviewed entries).

Sub-pathway: CoA from (R)-pantothenate
Step 1 of 5: pantothenate kinase (EC 2.7.1.33). Genes: coaX (IV49_GL000799, A0A0R2HE77)
  (R)-pantothenate + ATP = (R)-4'-phosphopantothenate + ADP + H(+) [RHEA:16373]
Step 3 of 5: phosphopantothenoylcysteine decarboxylase (EC 4.1.1.36); phosphopantothenate--cysteine ligase (CTP) (EC 6.3.2.5). Genes: coaBC (IV49_GL000798, A0A0R2HE61)
  N-[(R)-4-phosphopantothenoyl]-L-cysteine + H(+) = (R)-4'-phosphopantetheine + CO2 [RHEA:16793]
  (R)-4'-phosphopantothenate + L-cysteine + CTP = N-[(R)-4-phosphopantothenoyl]-L-cysteine + CMP + diphosphate + H(+) [RHEA:19397]
Step 4 of 5: pantetheine-phosphate adenylyltransferase (EC 2.7.7.3). Genes: coaD (IV49_GL000682, A0A0R2HDW6)
  (R)-4'-phosphopantetheine + ATP + H(+) = 3'-dephospho-CoA + diphosphate [RHEA:19801]
Step 5 of 5: dephospho-CoA kinase (EC 2.7.1.24). Genes: coaE (IV49_GL001461, A0A0R2HMA4)
  3'-dephospho-CoA + ATP = ADP + CoA + H(+) [RHEA:18245]

Pathway: coenzyme A biosynthesis (cofactor biosynthesis) in Kandleria vitulina DSM 20405.
